EMBL GEMs Brachybacterium squillarum M 6 3: Glycerolipid metabolism
Organism: Brachybacterium squillarum M 6 3
3 reactions and 5 genes.
The model file names no subsystems; reactions are grouped by the subsystem or pathway that their identifiers have in BiGG, VMH, KEGG or MetaCyc, so a group may be only a fragment of its pathway.

reaction | equation | compartment | EC | gene rule | PMID
Alcohol dehydrogenase  glycerol  NADP | D-Glyceraldehyde + H+ + NADPH => Glycerol + NADP+ | cytosol | 1.1.1.72 | WP_010533360.1 | -
Dihydroxyacetone kinase | ATP + Dihydroxyacetone => ADP + Dihydroxyacetone phosphate + H+ | cytosol | 2.7.1.29 | WP_010532998.1 or WP_010533148.1 | -
D-Glyceraldehyde dehydrogenase | D-Glyceraldehyde + H2O + NAD+ => (R)-Glycerate + 2 H+ + NADH | cytosol | 1.2.1.3 | WP_010533397.1 or WP_010533687.1 | -

Genes: WP_010533360.1, WP_010532998.1, WP_010533148.1, WP_010533397.1, WP_010533687.1